# Protein modification > lipidation > Cys-linked prenylation > type-I protein prenyltransferase heterodimer > subunit alpha

Organism: Tripterygium wilfordii
Source: MapMan bin assignment (PLAZA 5.0)

Genes assigned to this bin (1):
- TWI38G2022

Identifier: 18.3.2.1.1
Parent bin: Protein modification > lipidation > Cys-linked prenylation > type-I protein prenyltransferase heterodimer
